Organism: Punica granatum
Source: MapMan bin assignment (PLAZA 5.0)

Genes assigned to this bin (1):
- PGR102G1674

MapMan bin: Photosynthesis > photophosphorylation > chlororespiration > NADH dehydrogenase-like (NDH) complex > subcomplex B > component PnsB3/NDF4
Identifier: 1.1.8.1.3.3
Parent bin: Photosynthesis > photophosphorylation > chlororespiration > NADH dehydrogenase-like (NDH) complex > subcomplex B
